EMBL GEMs Acetobacterium dehalogenans DSM 11527: Valine, leucine and isoleucine degradation
Organism: Acetobacterium dehalogenans DSM 11527
4 reactions and 2 genes.
The model file names no subsystems; reactions are grouped by the subsystem or pathway that their identifiers have in BiGG, VMH, KEGG or MetaCyc, so a group may be only a fragment of its pathway.

reaction | equation | compartment | EC | gene rule | PMID
ECOAH9ir: 2 Methylprop 2 enoyl CoA  2 Methylbut 2 enoyl CoA | H2O + Trans-2-Methylbut-2-enoyl-CoA <-> (S)-3-Hydroxy-2-methylbutyryl-CoA | cytosol | 4.2.1.17 | - | -
HACD9: 3 hydroxyacyl CoA dehydrogenase  2 Methylacetoacetyl CoA | Nicotinamide adenine dinucleotide + (S)-3-Hydroxy-2-methylbutyryl-CoA <-> H+ + Nicotinamide adenine dinucleotide - reduced + 2-Methyl-3-acetoacetyl-CoA | cytosol | 1.1.1.35 | WP_026394035.1 | -
MACCOAT: 2-Methylacetyl-CoA thiolase | Coenzyme A + 2-Methyl-3-acetoacetyl-CoA -> Acetyl-CoA + Propanoyl-CoA | cytosol | 2.3.1.9 | WP_026394036.1 | -
OIVD3: 2-oxoisovalerate dehydrogenase (acylating; 3-methyl-2-oxopentanoate) | (S)-3-Methyl-2-oxopentanoate + Coenzyme A + Nicotinamide adenine dinucleotide -> CO2 + Nicotinamide adenine dinucleotide - reduced + 2-Methylbutanoyl-CoA | cytosol | 1.2.1.25 | - | -

Genes: WP_026394035.1, WP_026394036.1